A KEGG organism pathway
Organism: Corynebacterium pseudodiphtheriticum (Prokaryotes > Bacteria > Actinomycetota > Corynebacterium)
Projected from a reference pathway through KEGG orthologs, so not all of it need apply to this organism.
Only part of this genome's gene assignments is listed here.

## Reaction sequence 1
1. Pyruvate + Thiamin diphosphate => 2-(alpha-Hydroxyethyl)thiamine diphosphate. Pyruvate + Thiamin diphosphate <=> 2-(alpha-Hydroxyethyl)thiamine diphosphate + CO2 (R00014, EC 1.2.4.1). Catalysed by pyruvate dehydrogenase E1 component: aceE (L9H27_07585).
2. 2-(alpha-Hydroxyethyl)thiamine diphosphate + Enzyme N6-(lipoyl)lysine <=> [Dihydrolipoyllysine-residue acetyltransferase] S-acetyldihydrolipoyllysine + Thiamin diphosphate (R03270, EC 1.2.4.1). Catalysed by pyruvate dehydrogenase E1 component: aceE.
3. [Dihydrolipoyllysine-residue acetyltransferase] S-acetyldihydrolipoyllysine <=> Acetyl-CoA + Enzyme N6-(dihydrolipoyl)lysine. Acetyl-CoA + Enzyme N6-(dihydrolipoyl)lysine <=> CoA + [Dihydrolipoyllysine-residue acetyltransferase] S-acetyldihydrolipoyllysine (R02569, EC 2.3.1.12). Catalysed by pyruvate dehydrogenase E2 component (dihydrolipoyllysine-residue acetyltransferase): sucB (L9H27_07295).
Alternative to steps 1-3: Pyruvate => Acetyl-CoA. Pyruvate + CoA + NAD+ <=> Acetyl-CoA + CO2 + NADH + H+ (R00209, EC 1.2.1.104). Catalysed by pyruvate dehydrogenase E1 component: aceE; dihydrolipoyl dehydrogenase: lpdA (L9H27_09255); pyruvate dehydrogenase E2 component (dihydrolipoyllysine-residue acetyltransferase): sucB.
4. Enzyme N6-(dihydrolipoyl)lysine <=> Enzyme N6-(lipoyl)lysine. Enzyme N6-(dihydrolipoyl)lysine + NAD+ <=> Enzyme N6-(lipoyl)lysine + NADH + H+ (R07618, EC 1.8.1.4). Catalysed by dihydrolipoyl dehydrogenase: lpdA.

## Further reactions
Phosphoenolpyruvate => Pyruvate. ATP + Pyruvate <=> ADP + Phosphoenolpyruvate (R00200, EC 2.7.1.40). Catalysed by pyruvate kinase: pyk (L9H27_06670).
Acetyl-CoA => Acetoacetyl-CoA. 2 Acetyl-CoA <=> CoA + Acetoacetyl-CoA (R00238, EC 2.3.1.9). Catalysed by acetyl-CoA C-acetyltransferase: L9H27_01130, L9H27_02825, L9H27_04675.
Acetyl-CoA => (S)-Malate. (S)-Malate + CoA <=> Acetyl-CoA + H2O + Glyoxylate (R00472, EC 2.3.3.9). Catalysed by malate synthase: glcB (L9H27_03645).
Pyruvate => Oxaloacetate. ATP + Pyruvate + HCO3- <=> ADP + Orthophosphate + Oxaloacetate (R00344, EC 6.4.1.1). Catalysed by pyruvate carboxylase: L9H27_08060.
Pyruvate => Acetate. Pyruvate + Ubiquinone + H2O <=> Acetate + Ubiquinol + CO2 (R03145, EC 1.2.5.1). Catalysed by pyruvate dehydrogenase (quinone): L9H27_02605.
Acetate <=> Acetyl-CoA. Succinyl-CoA + Acetate <=> Acetyl-CoA + Succinate (R10343, EC 2.8.3.18). Catalysed by succinyl-CoA:acetate CoA-transferase: L9H27_02105.
Acetyl-CoA => Malonyl-CoA. ATP + Acetyl-CoA + HCO3- <=> ADP + Orthophosphate + Malonyl-CoA (R00742, EC 6.4.1.2). Catalysed by acetyl-CoA/propionyl-CoA/long-chain acyl-CoA carboxylase, biotin carboxylase, biotin carboxyl carrier protein: L9H27_08040.
Acetyl-CoA => alpha-Isopropylmalate. alpha-Isopropylmalate + CoA <=> Acetyl-CoA + 3-Methyl-2-oxobutanoic acid + H2O (R01213, EC 2.3.3.13). Catalysed by 2-isopropylmalate synthase: leuA (L9H27_09500).
(R)-Lactate => Pyruvate. (R)-Lactate + Acceptor <=> Pyruvate + Reduced acceptor (R00297, EC 1.1.99.6). Catalysed by D-lactate dehydrogenase: L9H27_06820.
Phosphoenolpyruvate => Pyruvate. Nucleoside triphosphate + Pyruvate <=> NDP + Phosphoenolpyruvate (R02320, EC 2.7.1.40). Catalysed by pyruvate kinase: pyk.
Oxaloacetate <=> Phosphoenolpyruvate. GTP + Oxaloacetate <=> GDP + Phosphoenolpyruvate + CO2 (R00431, EC 4.1.1.32). Catalysed by phosphoenolpyruvate carboxykinase (GTP): L9H27_09640.
Oxaloacetate <=> Phosphoenolpyruvate. ITP + Oxaloacetate <=> IDP + Phosphoenolpyruvate + CO2 (R00726, EC 4.1.1.32). Catalysed by phosphoenolpyruvate carboxykinase (GTP): L9H27_09640.
(S)-Malate <=> Fumarate. (S)-Malate <=> Fumarate + H2O (R01082, EC 4.2.1.2). Catalysed by fumarate hydratase, class II: L9H27_03975.
(S)-Malate <=> Oxaloacetate. (S)-Malate + FAD <=> Oxaloacetate + FADH2 (R01257, EC 1.1.5.4). Catalysed by malate dehydrogenase (quinone): mqo (L9H27_06385).
Acetaldehyde <=> Acetate. Acetaldehyde + NADP+ + H2O <=> Acetate + NADPH + H+ (R00711, EC 1.2.1.-). Catalysed by aldehyde dehydrogenase: L9H27_01480.
(R)-S-Lactoylglutathione => (R)-Lactate. (R)-S-Lactoylglutathione + H2O <=> Glutathione + (R)-Lactate (R01736, EC 3.1.2.6). Catalysed by hydroxyacylglutathione hydrolase: L9H27_05830.
Methylglyoxal => Pyruvate. Methylglyoxal + NAD+ + H2O <=> Pyruvate + NADH + H+ (R00203, EC 1.2.1.22). Catalysed by lactaldehyde dehydrogenase / glycolaldehyde dehydrogenase: aldA (L9H27_08360).
(S)-Lactaldehyde => (S)-Lactate. (S)-Lactaldehyde + NAD+ + H2O <=> (S)-Lactate + NADH + H+ (R01446, EC 1.2.1.22). Catalysed by lactaldehyde dehydrogenase / glycolaldehyde dehydrogenase: aldA.

This pathway is Pyruvate metabolism - Corynebacterium pseudodiphtheriticum.
KEGG pathway cpsp00620
Class: Metabolism > Carbohydrate metabolism

## Modules complete in this genome
Pyruvate oxidation, pyruvate => acetyl-CoA (M00307)
